Glycolysis in Siminovitchia fortis XLM16

Genome GCF_030123425.1 (Bacilli); 9 of 18 orthologous groups present.

- PfkA, 6-phosphofructokinase, ATP- or PPi-dependent (COG0205; EC 2.7.1.11;EC 2.7.1.90): QNH23_RS02805 (WP_120075346.1, 319 aa)
  beta-D-fructose 6-phosphate + ATP = beta-D-fructose 1,6-bisphosphate + ADP + H(+); beta-D-fructose 6-phosphate + diphosphate = beta-D-fructose 1,6-bisphosphate + phosphate + H(+)
- RbsK, 6-phosphofructokinase, ribokinase family (COG0524; EC 2.7.1.11): QNH23_RS09530 (WP_120069083.1, 298 aa)
  beta-D-fructose 6-phosphate + ATP = beta-D-fructose 1,6-bisphosphate + ADP + H(+)
- Fba, Fructose bisphosphate aldolase, class II (COG0191; EC 4.1.2.13): QNH23_RS14025 (WP_120071944.1, 278 aa), QNH23_RS17775 (WP_120070628.1, 287 aa)
  beta-D-fructose 1,6-bisphosphate = D-glyceraldehyde 3-phosphate + dihydroxyacetone phosphate
- TpiA, Triosephosphate isomerase (COG0149; EC 5.3.1.1): QNH23_RS01080 (WP_120071063.1, 253 aa), QNH23_RS14020 (WP_120071946.1, 231 aa)
  D-glyceraldehyde 3-phosphate = dihydroxyacetone phosphate
- GapA, Glyceraldehyde-3-phosphate dehydrogenase (COG0057; EC 1.2.1.12): QNH23_RS01065 (WP_120071071.1, 335 aa), QNH23_RS02890 (WP_120075045.1, 342 aa)
  D-glyceraldehyde 3-phosphate + phosphate + NAD(+) = (2R)-3-phospho-glyceroyl phosphate + NADH + H(+)
- Pgk, 3-phosphoglycerate kinase (COG0126; EC 2.7.2.3): QNH23_RS01070 (WP_120071068.1, 393 aa)
  (2R)-3-phosphoglycerate + ATP = (2R)-3-phospho-glyceroyl phosphate + ADP
- GpmI, Phosphoglycerate mutase, BPG-independent (COG0696; EC 5.4.2.12): QNH23_RS01085 (WP_120071061.1, 510 aa)
  (2R)-2-phosphoglycerate = (2R)-3-phosphoglycerate
- Eno, Enolase (COG0148; EC 4.2.1.11): QNH23_RS01090 (WP_120071058.1, 429 aa)
  (2R)-2-phosphoglycerate = phosphoenolpyruvate + H2O
- PykF, Pyruvate kinase (COG0469; EC 2.7.1.40): QNH23_RS02810 (WP_120075344.1, 586 aa)
  pyruvate + ATP = phosphoenolpyruvate + ADP + H(+)
Not found in this genome: Glk (COG0837), Hxk (COG5026), Pgi (COG0166), OxdD (COG2140), Pfk2 (COG4809), Fba1 (COG3588), FbaB (COG1830), GpmA (COG0588), ApgM (COG3635)
